Organism: Momordica charantia. Proteins placed by automatic annotation (unreviewed entries).

Other members. Genes: LOC111005506 (A0A6J1BT84), LOC111006331 (A0A6J1BWG0), LOC111007352 (A0A6J1C1A2), LOC111007885 (A0A6J1C2L4), LOC111011301 (A0A6J1CFU9), LOC111012656 (A0A6J1CML1), LOC111014164 (A0A6J1CRR4), LOC111016337 (A0A6J1D293), LOC111018081 (A0A6J1D6J1), LOC111017572 (A0A6J1D6U3), LOC111021306 (A0A6J1DM28), LOC111022205 (A0A6J1DND9), LOC111023143 (A0A6J1DPZ2), LOC111022096 (A0A6J1DQ87), LOC111023971 (A0A6J1DSR5), LOC111022851 (A0A6J1DSV7)

Pathway: pectin biosynthesis (glycan metabolism) in Momordica charantia.
